# Zpz_sc00148.1.g00590.1.sm.mk targets (part 3 of 5)

Organism: Zoysia pacifica
Source: PlantRegMap
Method: promoter motif matches that lie in conserved elements or pass the FunTFBS conservation filter

Targets with a motif in a conserved element, continued:
Zpz_sc03052.1.g00060.1.am.mkhc Zpz_sc00050.1.g00630.1.am.mk Zpz_sc02334.1.g00020.1.sm.mkhc Zpz_sc02509.1.g00130.1.am.mk Zpz_sc00048.1.g00210.1.am.mk Zpz_sc01093.1.g00190.1.sm.mkhc Zpz_sc01405.1.g00080.1.sm.mk Zpz_sc00772.1.g00210.1.sm.mkhc Zpz_sc00418.1.g00350.1.sm.mk Zpz_sc02493.1.g00070.1.am.mk Zpz_sc00062.1.g00070.1.sm.mkhc Zpz_sc00381.1.g00050.1.sm.mk Zpz_sc02386.1.g00010.1.sm.mkhc Zpz_sc00395.1.g00400.1.sm.mkhc Zpz_sc00697.1.g00420.1.sm.mkhc Zpz_sc03383.1.g00010.1.am.mk Zpz_sc00403.1.g00100.1.sm.mk Zpz_sc00346.1.g00140.1.sm.mk Zpz_sc00150.1.g00240.1.sm.mk Zpz_sc00690.1.g00230.1.sm.mkhc Zpz_sc02353.1.g00080.1.sm.mk Zpz_sc02256.1.g00100.1.sm.mkhc Zpz_sc01050.1.g00020.1.sm.mk Zpz_sc00057.1.g00370.1.sm.mkhc Zpz_sc00522.1.g00210.1.sm.mkhc
Zpz_sc00485.1.g00290.1.sm.mk Zpz_sc02117.1.g00170.1.am.mk Zpz_sc00013.1.g01150.1.am.mk Zpz_sc00174.1.g00230.1.sm.mkhc Zpz_sc00452.1.g00300.1.sm.mkhc Zpz_sc01413.1.g00110.1.am.mk Zpz_sc00517.1.g00260.1.sm.mkhc Zpz_sc03732.1.g00040.1.am.mk Zpz_sc01071.1.g00120.1.sm.mkhc Zpz_sc00991.1.g00140.1.sm.mkhc Zpz_sc00923.1.g00210.1.sm.mkhc Zpz_sc00371.1.g00190.1.sm.mk Zpz_sc00274.1.g00140.1.sm.mk Zpz_sc01963.1.g00160.1.sm.mkhc Zpz_sc01026.1.g00070.1.sm.mkhc Zpz_sc03084.1.g00010.1.sm.mk Zpz_sc04521.1.g00030.1.am.mk Zpz_sc02033.1.g00040.1.am.mkhc Zpz_sc00161.1.g00290.1.sm.mk Zpz_sc00029.1.g00620.1.sm.mkhc Zpz_sc00694.1.g00110.1.sm.mkhc Zpz_sc01479.1.g00120.1.sm.mkhc Zpz_sc03104.1.g00010.1.sm.mkhc Zpz_sc00356.1.g00180.1.am.mk Zpz_sc00057.1.g00080.1.am.mk
Zpz_sc01647.1.g00190.1.sm.mkhc Zpz_sc04567.1.g00050.1.sm.mk Zpz_sc01657.1.g00190.1.am.mk Zpz_sc00060.1.g00930.1.am.mkhc Zpz_sc03649.1.g00020.1.sm.mkhc Zpz_sc01138.1.g00010.1.sm.mkhc Zpz_sc01723.1.g00120.1.sm.mk Zpz_sc01531.1.g00030.1.am.mk Zpz_sc00691.1.g00100.1.sm.mkhc Zpz_sc04088.1.g00060.1.sm.mk Zpz_sc03278.1.g00060.1.sm.mk Zpz_sc03569.1.g00030.1.am.mk Zpz_sc00621.1.g00160.1.am.mk Zpz_sc00889.1.g00260.1.sm.mk Zpz_sc04056.1.g00020.1.sm.mkhc Zpz_sc02421.1.g00110.1.am.mk Zpz_sc00388.1.g00150.1.sm.mk Zpz_sc02073.1.g00050.1.am.mk Zpz_sc01091.1.g00050.1.am.mk Zpz_sc00058.1.g00200.1.sm.mk Zpz_sc03229.1.g00080.1.am.mkhc Zpz_sc00391.1.g00120.1.sm.mkhc Zpz_sc00004.1.g00680.1.sm.mkhc Zpz_sc03066.1.g00060.1.sm.mkhc Zpz_sc02584.1.g00070.1.sm.mkhc
Zpz_sc02181.1.g00070.1.am.mk Zpz_sc04886.1.g00010.1.sm.mk Zpz_sc01844.1.g00020.1.am.mk Zpz_sc00101.1.g00230.1.sm.mk Zpz_sc01224.1.g00170.1.sm.mkhc Zpz_sc00263.1.g00320.1.am.mkhc Zpz_sc03629.1.g00020.1.sm.mk Zpz_sc00022.1.g00510.1.sm.mkhc Zpz_sc04512.1.g00040.1.am.mk Zpz_sc00350.1.g00050.1.sm.mk Zpz_sc03500.1.g00030.1.sm.mkhc Zpz_sc01106.1.g00050.1.am.mk Zpz_sc00760.1.g00110.1.sm.mkhc Zpz_sc00970.1.g00170.1.sm.mkhc Zpz_sc00004.1.g00690.1.sm.mk Zpz_sc00406.1.g00080.1.sm.mk Zpz_sc00924.1.g00150.1.sm.mkhc Zpz_sc00222.1.g00090.1.am.mk Zpz_sc01647.1.g00030.1.sm.mkhc Zpz_sc00859.1.g00150.1.sm.mk Zpz_sc00785.1.g00220.1.am.mk Zpz_sc03024.1.g00100.1.sm.mk Zpz_sc01078.1.g00050.1.am.mk Zpz_sc01189.1.g00160.1.am.mk Zpz_sc00123.1.g00330.1.am.mkhc
Zpz_sc01559.1.g00080.1.am.mk Zpz_sc00374.1.g00260.1.am.mk Zpz_sc01081.1.g00140.1.am.mkhc Zpz_sc00483.1.g00160.1.sm.mk Zpz_sc04982.1.g00010.1.am.mk Zpz_sc00298.1.g00360.1.sm.mk Zpz_sc01559.1.g00210.1.sm.mkhc Zpz_sc00002.1.g01170.1.am.mk Zpz_sc00357.1.g00200.1.sm.mk Zpz_sc02021.1.g00110.1.am.mk Zpz_sc02336.1.g00110.1.am.mk Zpz_sc00031.1.g00750.1.sm.mk Zpz_sc00146.1.g00530.1.sm.mkhc Zpz_sc00079.1.g00330.1.sm.mkhc Zpz_sc01477.1.g00040.1.sm.mkhc Zpz_sc03582.1.g00090.1.am.mk Zpz_sc00090.1.g00380.1.sm.mkhc Zpz_sc00443.1.g00230.1.sm.mkhc Zpz_sc00529.1.g00300.1.sm.mk Zpz_sc00257.1.g00350.1.sm.mkhc Zpz_sc00113.1.g00520.1.am.mk Zpz_sc00461.1.g00230.1.sm.mkhc Zpz_sc00096.1.g00390.1.am.mk Zpz_sc01421.1.g00040.1.sm.mk Zpz_sc00146.1.g00600.1.sm.mk
Zpz_sc01721.1.g00150.1.am.mk Zpz_sc00045.1.g00410.1.sm.mk Zpz_sc00108.1.g00470.1.am.mk Zpz_sc04209.1.g00040.1.am.mk Zpz_sc01548.1.g00050.1.sm.mkhc Zpz_sc02371.1.g00120.1.sm.mkhc Zpz_sc01105.1.g00100.1.sm.mk Zpz_sc00724.1.g00040.1.am.mk Zpz_sc02550.1.g00030.1.am.mk Zpz_sc03217.1.g00010.1.am.mk Zpz_sc00246.1.g00530.1.am.mk Zpz_sc02066.1.g00070.1.sm.mkhc Zpz_sc00084.1.g00450.1.sm.mkhc Zpz_sc01657.1.g00100.1.sm.mk Zpz_sc02314.1.g00020.1.sm.mkhc Zpz_sc01403.1.g00020.1.sm.mkhc Zpz_sc01901.1.g00110.1.sm.mkhc Zpz_sc00876.1.g00150.1.am.mkhc Zpz_sc04515.1.g00070.1.am.mk Zpz_sc03259.1.g00070.1.sm.mkhc Zpz_sc00924.1.g00120.1.sm.mkhc Zpz_sc01370.1.g00110.1.am.mkhc Zpz_sc04315.1.g00010.1.sm.mkhc Zpz_sc01915.1.g00010.1.sm.mkhc Zpz_sc01785.1.g00130.1.sm.mkhc
Zpz_sc00911.1.g00020.1.sm.mkhc Zpz_sc03512.1.g00020.1.sm.mk Zpz_sc00602.1.g00020.1.sm.mkhc Zpz_sc00876.1.g00020.1.sm.mkhc Zpz_sc04388.1.g00030.1.sm.mk Zpz_sc03061.1.g00060.1.sm.mkhc Zpz_sc00357.1.g00230.1.sm.mk Zpz_sc01742.1.g00170.1.sm.mk Zpz_sc00466.1.g00120.1.sm.mk Zpz_sc01430.1.g00150.1.sm.mkhc Zpz_sc00300.1.g00040.1.sm.mk Zpz_sc03783.1.g00010.1.sm.mk Zpz_sc03564.1.g00030.1.sm.mkhc Zpz_sc00856.1.g00090.1.sm.mkhc Zpz_sc00894.1.g00060.1.am.mkhc Zpz_sc01537.1.g00030.1.sm.mkhc Zpz_sc01251.1.g00070.1.am.mk Zpz_sc01902.1.g00010.1.am.mk Zpz_sc03075.1.g00090.1.sm.mk Zpz_sc02457.1.g00090.1.am.mk Zpz_sc00309.1.g00030.1.sm.mkhc Zpz_sc01159.1.g00170.1.sm.mkhc Zpz_sc00906.1.g00110.1.sm.mkhc Zpz_sc02481.1.g00120.1.sm.mk Zpz_sc00008.1.g01300.1.am.mk
Zpz_sc00475.1.g00030.1.sm.mk Zpz_sc02779.1.g00070.1.am.mk Zpz_sc00001.1.g00200.1.am.mk Zpz_sc00008.1.g01310.1.sm.mkhc Zpz_sc00532.1.g00280.1.sm.mkhc Zpz_sc01483.1.g00160.1.sm.mkhc Zpz_sc02774.1.g00010.1.am.mk Zpz_sc00286.1.g00500.1.sm.mkhc Zpz_sc04561.1.g00020.1.sm.mkhc Zpz_sc01684.1.g00070.1.sm.mkhc Zpz_sc01357.1.g00110.1.am.mk Zpz_sc02419.1.g00080.1.am.mkhc Zpz_sc00696.1.g00010.1.am.mk Zpz_sc00591.1.g00210.1.sm.mkhc Zpz_sc00004.1.g00590.1.am.mk Zpz_sc03259.1.g00080.1.sm.mkhc Zpz_sc00972.1.g00030.1.am.mk Zpz_sc00536.1.g00060.1.sm.mkhc Zpz_sc00420.1.g00010.1.sm.mkhc Zpz_sc00117.1.g00110.1.sm.mkhc Zpz_sc01162.1.g00170.1.am.mk Zpz_sc00622.1.g00090.1.am.mk Zpz_sc00633.1.g00090.1.sm.mk Zpz_sc02268.1.g00040.1.am.mk Zpz_sc01334.1.g00050.1.am.mk
Zpz_sc00844.1.g00180.1.es.mkhc Zpz_sc03408.1.g00060.1.sm.mk Zpz_sc00027.1.g00560.1.sm.mk Zpz_sc01375.1.g00020.1.sm.mkhc Zpz_sc00370.1.g00240.1.am.mk Zpz_sc04062.1.g00010.1.sm.mkhc Zpz_sc00146.1.g00410.1.sm.mkhc Zpz_sc01068.1.g00130.1.am.mk Zpz_sc00550.1.g00380.1.am.mkhc Zpz_sc01789.1.g00050.1.sm.mk Zpz_sc01402.1.g00010.1.am.mk Zpz_sc00201.1.g00080.1.am.mk Zpz_sc00057.1.g00450.1.am.mkhc Zpz_sc00242.1.g00140.1.am.mk Zpz_sc03394.1.g00050.1.sm.mk Zpz_sc00121.1.g00220.1.sm.mkhc Zpz_sc00563.1.g00180.1.sm.mkhc Zpz_sc00322.1.g00600.1.sm.mk Zpz_sc00793.1.g00170.1.sm.mkhc Zpz_sc00155.1.g00180.1.am.mk Zpz_sc00097.1.g00270.1.sm.mkhc Zpz_sc02655.1.g00030.1.am.mkhc Zpz_sc01483.1.g00100.1.sm.mk Zpz_sc02310.1.g00010.1.sm.mkhc Zpz_sc00079.1.g00650.1.am.mk
Zpz_sc00315.1.g00010.1.sm.mkhc Zpz_sc00238.1.g00260.1.am.mk Zpz_sc00092.1.g00030.1.am.mk Zpz_sc00724.1.g00050.1.sm.mkhc Zpz_sc01156.1.g00040.1.am.mk Zpz_sc00549.1.g00110.1.am.mk Zpz_sc00004.1.g00400.1.sm.mkhc Zpz_sc00227.1.g00420.1.sm.mk Zpz_sc01749.1.g00060.1.am.mk Zpz_sc00096.1.g00190.1.sm.mk Zpz_sc00234.1.g00450.1.sm.mk Zpz_sc00002.1.g00230.1.sm.mkhc Zpz_sc02159.1.g00120.1.am.mk Zpz_sc00699.1.g00310.1.am.mk Zpz_sc00564.1.g00120.1.am.mk Zpz_sc02157.1.g00040.1.sm.mkhc Zpz_sc03580.1.g00040.1.sm.mk Zpz_sc04115.1.g00010.1.am.mkhc Zpz_sc00273.1.g00140.1.am.mk Zpz_sc01525.1.g00150.1.sm.mkhc Zpz_sc02444.1.g00020.1.sm.mkhc Zpz_sc01866.1.g00130.1.sm.mkhc Zpz_sc03174.1.g00050.1.sm.mk Zpz_sc04897.1.g00030.1.am.mk Zpz_sc01422.1.g00190.1.sm.mkhc
Zpz_sc04136.1.g00050.1.am.mk Zpz_sc01056.1.g00010.1.am.mk Zpz_sc00161.1.g00140.1.am.mkhc Zpz_sc02258.1.g00090.1.am.mk Zpz_sc00258.1.g00230.1.sm.mkhc Zpz_sc00029.1.g00340.1.am.mk Zpz_sc00141.1.g00450.1.am.mk Zpz_sc01945.1.g00010.1.am.mk Zpz_sc00693.1.g00090.1.am.mkhc Zpz_sc01723.1.g00080.1.sm.mkhc Zpz_sc00167.1.g00210.1.am.mk Zpz_sc00617.1.g00030.1.am.mk Zpz_sc00007.1.g01430.1.sm.mk Zpz_sc00338.1.g00120.1.sm.mkhc Zpz_sc01482.1.g00200.1.sm.mkhc Zpz_sc00251.1.g00310.1.am.mk Zpz_sc00906.1.g00060.1.am.mk Zpz_sc00419.1.g00240.1.sm.mkhc Zpz_sc01023.1.g00090.1.am.mk Zpz_sc01579.1.g00090.1.sm.mkhc Zpz_sc00385.1.g00240.1.sm.mkhc Zpz_sc02837.1.g00090.1.sm.mk Zpz_sc00181.1.g00600.1.am.mk Zpz_sc00357.1.g00350.1.sm.mkhc Zpz_sc02678.1.g00010.1.sm.mkhc
Zpz_sc02712.1.g00090.1.sm.mk Zpz_sc02473.1.g00010.1.sm.mkhc Zpz_sc01539.1.g00040.1.sm.mkhc Zpz_sc04519.1.g00050.1.sm.mkhc Zpz_sc02581.1.g00090.1.am.mk Zpz_sc00157.1.g00560.1.sm.mkhc Zpz_sc00036.1.g00870.1.sm.mk Zpz_sc00011.1.g00270.1.am.mkhc Zpz_sc00059.1.g00160.1.es.mkhc Zpz_sc04330.1.g00030.1.sm.mkhc Zpz_sc02409.1.g00140.1.am.mk Zpz_sc00003.1.g02050.1.sm.mk Zpz_sc01282.1.g00180.1.sm.mk Zpz_sc01963.1.g00150.1.sm.mkhc Zpz_sc03727.1.g00010.1.sm.mkhc Zpz_sc00483.1.g00010.1.sm.mk Zpz_sc00851.1.g00220.1.sm.mkhc Zpz_sc00652.1.g00310.1.sm.mkhc Zpz_sc00041.1.g00250.1.sm.mk Zpz_sc00037.1.g00190.1.sm.mkhc Zpz_sc01653.1.g00020.1.am.mk Zpz_sc01847.1.g00020.1.am.mk Zpz_sc00046.1.g00760.1.sm.mkhc Zpz_sc00856.1.g00310.1.sm.mk Zpz_sc03365.1.g00060.1.am.mk
Zpz_sc00011.1.g00600.1.am.mk Zpz_sc00935.1.g00010.1.am.mk Zpz_sc01257.1.g00040.1.sm.mk Zpz_sc00873.1.g00100.1.sm.mk Zpz_sc01318.1.g00090.1.sm.mk Zpz_sc02907.1.g00020.1.sm.mk Zpz_sc00003.1.g01110.1.am.mkhc Zpz_sc00541.1.g00100.1.sm.mkhc Zpz_sc02054.1.g00060.1.am.mk Zpz_sc00911.1.g00060.1.sm.mkhc Zpz_sc00146.1.g00100.1.am.mk Zpz_sc00647.1.g00100.1.sm.mk Zpz_sc00499.1.g00260.1.am.mk Zpz_sc00090.1.g00420.1.am.mk Zpz_sc00420.1.g00220.1.am.mkhc Zpz_sc01107.1.g00050.1.sm.mk Zpz_sc00107.1.g00510.1.sm.mk Zpz_sc00761.1.g00190.1.am.mk Zpz_sc00239.1.g00420.1.am.mk Zpz_sc00002.1.g00740.1.am.mk Zpz_sc01655.1.g00100.1.am.mk Zpz_sc01163.1.g00140.1.am.mkhc Zpz_sc01305.1.g00200.1.am.mk Zpz_sc01827.1.g00130.1.sm.mk Zpz_sc00527.1.g00100.1.am.mkhc
Zpz_sc00090.1.g00690.1.am.mk Zpz_sc00057.1.g00420.1.sm.mkhc Zpz_sc02791.1.g00020.1.sm.mk Zpz_sc03538.1.g00030.1.sm.mk Zpz_sc00013.1.g01450.1.sm.mkhc Zpz_sc00088.1.g00510.1.am.mk Zpz_sc00086.1.g00320.1.sm.mk Zpz_sc00362.1.g00020.1.am.mk Zpz_sc01432.1.g00030.1.am.mk Zpz_sc03492.1.g00020.1.sm.mkhc Zpz_sc03750.1.g00040.1.am.mk Zpz_sc01703.1.g00120.1.sm.mk Zpz_sc00581.1.g00030.1.sm.mkhc Zpz_sc00412.1.g00420.1.sm.mkhc Zpz_sc00120.1.g00190.1.sm.mk Zpz_sc01928.1.g00120.1.sm.mkhc Zpz_sc02372.1.g00020.1.am.mk Zpz_sc01892.1.g00030.1.sm.mk Zpz_sc00647.1.g00090.1.am.mk Zpz_sc00058.1.g00540.1.sm.mkhc Zpz_sc00521.1.g00250.1.am.mk Zpz_sc00467.1.g00100.1.sm.mkhc Zpz_sc00315.1.g00070.1.sm.mkhc Zpz_sc05216.1.g00030.1.am.mkhc Zpz_sc00843.1.g00140.1.sm.mkhc
Zpz_sc03188.1.g00050.1.am.mk Zpz_sc01324.1.g00130.1.sm.mk Zpz_sc04074.1.g00060.1.am.mk Zpz_sc02848.1.g00020.1.sm.mkhc Zpz_sc00292.1.g00030.1.sm.mkhc Zpz_sc03085.1.g00100.1.am.mk Zpz_sc01740.1.g00040.1.sm.mk Zpz_sc01204.1.g00090.1.am.mk Zpz_sc01927.1.g00110.1.am.mk Zpz_sc00097.1.g00550.1.sm.mkhc Zpz_sc03147.1.g00060.1.sm.mkhc Zpz_sc02377.1.g00080.1.am.mk Zpz_sc00435.1.g00190.1.sm.mkhc Zpz_sc04161.1.g00030.1.sm.mk Zpz_sc01466.1.g00060.1.am.mk Zpz_sc02102.1.g00130.1.sm.mk Zpz_sc01210.1.g00140.1.am.mk Zpz_sc01546.1.g00040.1.am.mkhc Zpz_sc01818.1.g00020.1.am.mk Zpz_sc00854.1.g00230.1.am.mk Zpz_sc00097.1.g00400.1.sm.mkhc Zpz_sc00002.1.g00220.1.sm.mk Zpz_sc01365.1.g00060.1.sm.mkhc Zpz_sc01036.1.g00060.1.am.mkhc Zpz_sc00120.1.g00560.1.sm.mkhc
Zpz_sc00483.1.g00450.1.sm.mkhc Zpz_sc00858.1.g00130.1.sm.mkhc Zpz_sc01161.1.g00090.1.am.mkhc Zpz_sc00022.1.g00740.1.sm.mkhc Zpz_sc00002.1.g01220.1.sm.mk Zpz_sc00237.1.g00430.1.am.mk Zpz_sc03315.1.g00020.1.sm.mkhc Zpz_sc00228.1.g00240.1.sm.mk Zpz_sc00720.1.g00020.1.am.mkhc Zpz_sc04041.1.g00050.1.am.mk Zpz_sc00588.1.g00130.1.am.mk Zpz_sc00028.1.g00350.1.am.mk Zpz_sc01966.1.g00040.1.am.mk Zpz_sc00418.1.g00150.1.sm.mkhc Zpz_sc00157.1.g00220.1.am.mk Zpz_sc00031.1.g00290.1.sm.mkhc Zpz_sc01525.1.g00100.1.sm.mkhc Zpz_sc00257.1.g00450.1.am.mkhc Zpz_sc00875.1.g00020.1.am.mk Zpz_sc02021.1.g00100.1.es.mkhc Zpz_sc02947.1.g00110.1.sm.mk Zpz_sc01815.1.g00040.1.am.mk Zpz_sc00227.1.g00450.1.am.mk Zpz_sc01369.1.g00140.1.sm.mkhc Zpz_sc00443.1.g00310.1.sm.mkhc
Zpz_sc01551.1.g00130.1.sm.mkhc Zpz_sc02091.1.g00010.1.sm.mkhc Zpz_sc04474.1.g00020.1.sm.mkhc Zpz_sc00388.1.g00060.1.am.mk Zpz_sc00557.1.g00090.1.am.mk Zpz_sc00410.1.g00300.1.am.mk Zpz_sc00855.1.g00100.1.sm.mk Zpz_sc00001.1.g00760.1.sm.mkhc Zpz_sc00999.1.g00040.1.sm.mkhc Zpz_sc02724.1.g00060.1.sm.mkhc Zpz_sc00003.1.g00190.1.am.mk Zpz_sc02204.1.g00110.1.sm.mkhc Zpz_sc00190.1.g00170.1.am.mkhc Zpz_sc05026.1.g00010.1.am.mk Zpz_sc03678.1.g00020.1.sm.mkhc Zpz_sc04364.1.g00040.1.am.mk Zpz_sc00548.1.g00060.1.sm.mkhc Zpz_sc00703.1.g00110.1.sm.mkhc Zpz_sc03298.1.g00070.1.am.mk Zpz_sc02364.1.g00080.1.am.mk Zpz_sc00200.1.g00390.1.am.mkhc Zpz_sc03392.1.g00040.1.sm.mk Zpz_sc02155.1.g00020.1.sm.mkhc Zpz_sc00714.1.g00220.1.sm.mkhc Zpz_sc00533.1.g00120.1.am.mk
Zpz_sc00485.1.g00280.1.sm.mk Zpz_sc00644.1.g00110.1.sm.mkhc Zpz_sc00670.1.g00130.1.sm.mkhc Zpz_sc01217.1.g00010.1.sm.mkhc Zpz_sc01250.1.g00160.1.am.mk Zpz_sc00013.1.g00660.1.sm.mkhc Zpz_sc03295.1.g00010.1.sm.mk Zpz_sc00176.1.g00110.1.am.mk Zpz_sc00946.1.g00020.1.am.mk Zpz_sc02741.1.g00020.1.sm.mk Zpz_sc00015.1.g01020.1.sm.mkhc Zpz_sc00008.1.g01030.1.sm.mkhc Zpz_sc00208.1.g00280.1.sm.mkhc Zpz_sc01937.1.g00150.1.sm.mkhc Zpz_sc01698.1.g00090.1.sm.mk Zpz_sc00714.1.g00250.1.sm.mkhc Zpz_sc00718.1.g00040.1.sm.mk Zpz_sc00411.1.g00020.1.sm.mkhc Zpz_sc00249.1.g00140.1.am.mk Zpz_sc01299.1.g00170.1.sm.mk Zpz_sc02465.1.g00020.1.sm.mkhc Zpz_sc04426.1.g00030.1.am.mkhc Zpz_sc00964.1.g00100.1.sm.mkhc Zpz_sc01012.1.g00150.1.am.mk Zpz_sc00947.1.g00120.1.am.mkhc
Zpz_sc00039.1.g00650.1.sm.mkhc Zpz_sc02044.1.g00110.1.sm.mk Zpz_sc00121.1.g00410.1.sm.mkhc Zpz_sc01708.1.g00040.1.am.mk Zpz_sc04041.1.g00030.1.am.mk Zpz_sc00412.1.g00250.1.am.mkhc Zpz_sc01128.1.g00030.1.sm.mkhc Zpz_sc00001.1.g00240.1.am.mkhc Zpz_sc00104.1.g00670.1.sm.mk Zpz_sc00621.1.g00070.1.sm.mkhc Zpz_sc04684.1.g00010.1.am.mk Zpz_sc00461.1.g00300.1.sm.mkhc Zpz_sc01627.1.g00140.1.sm.mkhc Zpz_sc00495.1.g00210.1.am.mk Zpz_sc00188.1.g00600.1.am.mk Zpz_sc03669.1.g00030.1.am.mkhc Zpz_sc02866.1.g00050.1.sm.mkhc Zpz_sc00712.1.g00230.1.sm.mkhc Zpz_sc00142.1.g00490.1.am.mkhc Zpz_sc00933.1.g00070.1.sm.mkhc Zpz_sc00124.1.g00160.1.sm.mkhc Zpz_sc00020.1.g00960.1.sm.mk Zpz_sc00310.1.g00220.1.am.mkhc Zpz_sc01112.1.g00010.1.am.mk Zpz_sc00956.1.g00090.1.am.mk
Zpz_sc00311.1.g00280.1.am.mk Zpz_sc00580.1.g00260.1.sm.mkhc Zpz_sc01406.1.g00020.1.am.mk Zpz_sc02189.1.g00040.1.sm.mkhc Zpz_sc01276.1.g00180.1.am.mk Zpz_sc03660.1.g00030.1.sm.mk Zpz_sc00636.1.g00060.1.am.mk Zpz_sc01218.1.g00130.1.am.mk Zpz_sc00857.1.g00300.1.sm.mkhc Zpz_sc01346.1.g00030.1.sm.mkhc Zpz_sc01602.1.g00090.1.sm.mkhc Zpz_sc02581.1.g00080.1.am.mk Zpz_sc00050.1.g00860.1.am.mk Zpz_sc02336.1.g00090.1.am.mk Zpz_sc00123.1.g00200.1.sm.mk Zpz_sc00088.1.g00660.1.sm.mkhc Zpz_sc00315.1.g00370.1.sm.mkhc Zpz_sc00339.1.g00340.1.sm.mkhc Zpz_sc00096.1.g00610.1.sm.mkhc Zpz_sc00553.1.g00300.1.sm.mkhc Zpz_sc01603.1.g00060.1.sm.mkhc Zpz_sc00363.1.g00390.1.sm.mk Zpz_sc01689.1.g00090.1.sm.mkhc Zpz_sc02865.1.g00070.1.am.mk Zpz_sc02717.1.g00100.1.am.mk
Zpz_sc02528.1.g00100.1.sm.mkhc Zpz_sc04139.1.g00020.1.am.mk Zpz_sc00460.1.g00140.1.sm.mkhc Zpz_sc00103.1.g00380.1.am.mk Zpz_sc00964.1.g00060.1.am.mk Zpz_sc04534.1.g00040.1.sm.mk Zpz_sc02720.1.g00050.1.sm.mk Zpz_sc03352.1.g00020.1.sm.mkhc Zpz_sc00168.1.g00360.1.sm.mk Zpz_sc00003.1.g01890.1.sm.mk Zpz_sc00465.1.g00080.1.sm.mkhc Zpz_sc00235.1.g00540.1.am.mkhc Zpz_sc01092.1.g00070.1.sm.mk Zpz_sc00371.1.g00340.1.am.mkhc Zpz_sc01162.1.g00080.1.sm.mkhc Zpz_sc02235.1.g00030.1.sm.mkhc Zpz_sc02317.1.g00140.1.am.mk Zpz_sc00390.1.g00190.1.sm.mkhc Zpz_sc01678.1.g00100.1.sm.mk Zpz_sc00650.1.g00110.1.sm.mkhc Zpz_sc00034.1.g00450.1.am.mkhc Zpz_sc00032.1.g00560.1.sm.mkhc Zpz_sc01701.1.g00080.1.am.mk Zpz_sc03563.1.g00060.1.am.mk Zpz_sc00703.1.g00120.1.sm.mk
Zpz_sc00834.1.g00170.1.am.mkhc Zpz_sc00539.1.g00290.1.am.mk Zpz_sc00206.1.g00440.1.sm.mk Zpz_sc01808.1.g00100.1.sm.mkhc Zpz_sc00517.1.g00380.1.sm.mk Zpz_sc02218.1.g00120.1.sm.mk Zpz_sc00168.1.g00430.1.sm.mk Zpz_sc00007.1.g01120.1.am.mk Zpz_sc01228.1.g00180.1.sm.mk Zpz_sc01681.1.g00020.1.sm.mkhc Zpz_sc01192.1.g00240.1.sm.mk Zpz_sc01212.1.g00030.1.sm.mk Zpz_sc00379.1.g00100.1.am.mk Zpz_sc03437.1.g00010.1.sm.mkhc Zpz_sc01707.1.g00130.1.am.mk Zpz_sc02012.1.g00110.1.sm.mkhc Zpz_sc04806.1.g00020.1.am.mkhc Zpz_sc00581.1.g00180.1.sm.mkhc Zpz_sc00001.1.g02930.1.sm.mk Zpz_sc00908.1.g00240.1.sm.mk Zpz_sc01038.1.g00080.1.sm.mk Zpz_sc00232.1.g00480.1.sm.mkhc Zpz_sc00368.1.g00380.1.sm.mkhc Zpz_sc00499.1.g00240.1.sm.mkhc Zpz_sc01350.1.g00120.1.am.mk
Zpz_sc04521.1.g00020.1.am.mk Zpz_sc00026.1.g00460.1.sm.mkhc Zpz_sc00127.1.g00560.1.sm.mk Zpz_sc01372.1.g00160.1.sm.mkhc Zpz_sc00091.1.g00220.1.am.mk Zpz_sc02083.1.g00040.1.sm.mk Zpz_sc00267.1.g00380.1.am.mkhc Zpz_sc00168.1.g00030.1.sm.mkhc Zpz_sc03047.1.g00080.1.sm.mk Zpz_sc00878.1.g00030.1.sm.mkhc Zpz_sc02515.1.g00070.1.am.mkhc Zpz_sc01104.1.g00110.1.sm.mk Zpz_sc00990.1.g00010.1.sm.mkhc Zpz_sc00027.1.g00350.1.sm.mkhc Zpz_sc00626.1.g00150.1.am.mk Zpz_sc01198.1.g00130.1.am.mk Zpz_sc01714.1.g00110.1.sm.mkhc Zpz_sc00782.1.g00220.1.am.mk Zpz_sc01087.1.g00070.1.es.mkhc Zpz_sc00140.1.g00490.1.am.mkhc Zpz_sc00110.1.g00620.1.sm.mkhc Zpz_sc00292.1.g00340.1.sm.mkhc Zpz_sc00146.1.g00140.1.sm.mkhc Zpz_sc00919.1.g00010.1.am.mk Zpz_sc03102.1.g00030.1.am.mkhc
Zpz_sc01916.1.g00100.1.sm.mkhc Zpz_sc01680.1.g00080.1.am.mk Zpz_sc01132.1.g00240.1.am.mk Zpz_sc00733.1.g00280.1.am.mk Zpz_sc00378.1.g00090.1.sm.mk Zpz_sc00356.1.g00450.1.sm.mkhc Zpz_sc00382.1.g00430.1.am.mk Zpz_sc05022.1.g00030.1.am.mk Zpz_sc01211.1.g00090.1.sm.mk Zpz_sc04949.1.g00020.1.sm.mk Zpz_sc00472.1.g00210.1.sm.mkhc Zpz_sc00260.1.g00110.1.sm.mkhc Zpz_sc01124.1.g00010.1.sm.mk Zpz_sc00366.1.g00330.1.sm.mkhc Zpz_sc01431.1.g00140.1.am.mk Zpz_sc01008.1.g00120.1.am.mk Zpz_sc01419.1.g00100.1.sm.mk Zpz_sc00780.1.g00250.1.sm.mk Zpz_sc01999.1.g00070.1.sm.mkhc Zpz_sc00688.1.g00170.1.sm.mkhc Zpz_sc02218.1.g00100.1.sm.mkhc Zpz_sc00525.1.g00100.1.sm.mkhc Zpz_sc03882.1.g00060.1.sm.mk Zpz_sc00391.1.g00290.1.sm.mkhc Zpz_sc01017.1.g00040.1.am.mk
Zpz_sc01727.1.g00090.1.am.mk Zpz_sc00399.1.g00090.1.am.mkhc Zpz_sc02353.1.g00060.1.sm.mkhc Zpz_sc00002.1.g00960.1.sm.mk Zpz_sc01210.1.g00100.1.sm.mk Zpz_sc01028.1.g00160.1.sm.mkhc Zpz_sc03089.1.g00010.1.sm.mkhc Zpz_sc03810.1.g00010.1.sm.mk Zpz_sc00174.1.g00330.1.sm.mkhc Zpz_sc00621.1.g00180.1.sm.mkhc Zpz_sc03018.1.g00100.1.sm.mk Zpz_sc00165.1.g00530.1.sm.mk Zpz_sc01411.1.g00100.1.sm.mkhc Zpz_sc00175.1.g00170.1.am.mk Zpz_sc00171.1.g00140.1.sm.mkhc Zpz_sc00253.1.g00320.1.sm.mkhc Zpz_sc01147.1.g00100.1.am.mk Zpz_sc00062.1.g00260.1.am.mk Zpz_sc01384.1.g00080.1.sm.mkhc Zpz_sc00318.1.g00160.1.sm.mkhc Zpz_sc00257.1.g00180.1.sm.mkhc Zpz_sc01932.1.g00120.1.sm.mk Zpz_sc00887.1.g00080.1.sm.mkhc Zpz_sc00636.1.g00330.1.am.mk Zpz_sc03007.1.g00020.1.sm.mkhc
Zpz_sc00029.1.g00410.1.sm.mkhc Zpz_sc01988.1.g00050.1.sm.mkhc Zpz_sc01070.1.g00120.1.sm.mk Zpz_sc00361.1.g00370.1.sm.mkhc Zpz_sc00142.1.g00550.1.sm.mkhc Zpz_sc02606.1.g00070.1.sm.mkhc Zpz_sc00555.1.g00120.1.am.mkhc Zpz_sc00055.1.g00250.1.am.mk Zpz_sc00965.1.g00060.1.am.mk Zpz_sc02013.1.g00140.1.es.mkhc Zpz_sc03453.1.g00020.1.sm.mkhc Zpz_sc01379.1.g00140.1.sm.mkhc Zpz_sc01957.1.g00100.1.sm.mkhc Zpz_sc03546.1.g00010.1.sm.mkhc Zpz_sc00104.1.g00180.1.sm.mkhc Zpz_sc00071.1.g00220.1.sm.mkhc Zpz_sc00120.1.g00550.1.am.mkhc Zpz_sc03281.1.g00070.1.am.mk Zpz_sc00735.1.g00120.1.sm.mkhc Zpz_sc00026.1.g00030.1.am.mk Zpz_sc00854.1.g00030.1.sm.mk Zpz_sc04592.1.g00020.1.sm.mkhc Zpz_sc01437.1.g00090.1.sm.mk Zpz_sc02106.1.g00070.1.am.mk Zpz_sc04681.1.g00030.1.am.mk
Zpz_sc00197.1.g00200.1.sm.mk Zpz_sc00559.1.g00180.1.sm.mkhc Zpz_sc01576.1.g00040.1.am.mk Zpz_sc00945.1.g00020.1.am.mkhc Zpz_sc00077.1.g00290.1.sm.mkhc Zpz_sc00636.1.g00240.1.sm.mkhc Zpz_sc02125.1.g00070.1.am.mk Zpz_sc01962.1.g00080.1.sm.mk Zpz_sc03215.1.g00020.1.am.mk Zpz_sc00032.1.g00700.1.am.mkhc Zpz_sc00804.1.g00040.1.sm.mkhc Zpz_sc04734.1.g00010.1.sm.mk Zpz_sc01401.1.g00040.1.sm.mkhc Zpz_sc01547.1.g00110.1.am.mk Zpz_sc00274.1.g00110.1.am.mkhc Zpz_sc01529.1.g00010.1.sm.mk Zpz_sc00213.1.g00020.1.am.mk Zpz_sc00517.1.g00140.1.sm.mk Zpz_sc00050.1.g00560.1.am.mk Zpz_sc01294.1.g00030.1.am.mk Zpz_sc01855.1.g00030.1.sm.mk Zpz_sc05021.1.g00010.1.sm.mk Zpz_sc00511.1.g00190.1.am.mk Zpz_sc04877.1.g00010.1.am.mk Zpz_sc00022.1.g00310.1.sm.mkhc
Zpz_sc00124.1.g00120.1.am.mk Zpz_sc02111.1.g00100.1.am.mk Zpz_sc00486.1.g00060.1.sm.mk Zpz_sc01226.1.g00070.1.sm.mk Zpz_sc00115.1.g00410.1.sm.mk Zpz_sc00633.1.g00380.1.sm.mkhc Zpz_sc01020.1.g00030.1.am.mkhc Zpz_sc00104.1.g00530.1.sm.mkhc Zpz_sc00121.1.g00330.1.am.mk Zpz_sc01828.1.g00060.1.sm.mkhc Zpz_sc00165.1.g00140.1.am.mk Zpz_sc00897.1.g00200.1.sm.mkhc Zpz_sc01390.1.g00040.1.sm.mk Zpz_sc00632.1.g00170.1.am.mk Zpz_sc00060.1.g00800.1.am.mk Zpz_sc03678.1.g00040.1.sm.mkhc Zpz_sc00530.1.g00330.1.sm.mkhc Zpz_sc01162.1.g00150.1.am.mkhc Zpz_sc00793.1.g00010.1.am.mk Zpz_sc00986.1.g00160.1.am.mk Zpz_sc00206.1.g00480.1.sm.mkhc Zpz_sc00047.1.g00310.1.sm.mkhc Zpz_sc00111.1.g00460.1.am.mk Zpz_sc00020.1.g00280.1.sm.mkhc Zpz_sc01928.1.g00130.1.sm.mkhc
Zpz_sc00899.1.g00040.1.sm.mk Zpz_sc00351.1.g00100.1.sm.mkhc Zpz_sc00057.1.g00190.1.sm.mk Zpz_sc01515.1.g00100.1.sm.mkhc Zpz_sc00785.1.g00230.1.am.mk Zpz_sc01531.1.g00070.1.am.mk Zpz_sc00382.1.g00280.1.sm.mkhc Zpz_sc00773.1.g00150.1.sm.mkhc Zpz_sc01196.1.g00170.1.sm.mk Zpz_sc01397.1.g00220.1.sm.mkhc Zpz_sc01694.1.g00160.1.sm.mk Zpz_sc03298.1.g00020.1.am.mk Zpz_sc00060.1.g00370.1.sm.mkhc Zpz_sc00586.1.g00270.1.am.mkhc Zpz_sc01633.1.g00120.1.am.mk Zpz_sc00652.1.g00020.1.sm.mk Zpz_sc00735.1.g00020.1.am.mk Zpz_sc01982.1.g00100.1.am.mk Zpz_sc01827.1.g00060.1.am.mkhc Zpz_sc00763.1.g00100.1.sm.mkhc Zpz_sc00079.1.g00610.1.sm.mk Zpz_sc00854.1.g00220.1.am.mk Zpz_sc01859.1.g00080.1.sm.mk Zpz_sc00103.1.g00630.1.sm.mkhc Zpz_sc00111.1.g00440.1.sm.mkhc
Zpz_sc00405.1.g00130.1.am.mkhc Zpz_sc00676.1.g00030.1.sm.mk Zpz_sc00001.1.g00480.1.sm.mk Zpz_sc00223.1.g00180.1.am.mk Zpz_sc03498.1.g00020.1.am.mk Zpz_sc03052.1.g00050.1.sm.mkhc Zpz_sc01827.1.g00100.1.am.mk Zpz_sc00650.1.g00170.1.sm.mkhc Zpz_sc00393.1.g00040.1.sm.mkhc Zpz_sc01409.1.g00050.1.sm.mkhc Zpz_sc00546.1.g00300.1.sm.mkhc Zpz_sc01334.1.g00020.1.am.mk Zpz_sc00475.1.g00140.1.am.mk Zpz_sc00802.1.g00220.1.am.mk Zpz_sc02473.1.g00040.1.sm.mkhc Zpz_sc00636.1.g00230.1.am.mkhc Zpz_sc00050.1.g00660.1.sm.mk Zpz_sc00471.1.g00260.1.am.mkhc Zpz_sc00515.1.g00130.1.am.mk Zpz_sc01276.1.g00040.1.sm.mkhc Zpz_sc00838.1.g00320.1.sm.mkhc Zpz_sc00782.1.g00200.1.am.mk Zpz_sc00412.1.g00320.1.sm.mk Zpz_sc04707.1.g00050.1.am.mk Zpz_sc00150.1.g00450.1.sm.mkhc
Zpz_sc00018.1.g00660.1.sm.mk Zpz_sc00040.1.g00330.1.sm.mk Zpz_sc01708.1.g00010.1.sm.mk Zpz_sc01032.1.g00230.1.am.mk Zpz_sc04109.1.g00040.1.am.mk Zpz_sc00275.1.g00110.1.sm.mkhc Zpz_sc01128.1.g00200.1.am.mk Zpz_sc00282.1.g00290.1.sm.mk Zpz_sc01674.1.g00020.1.am.mk Zpz_sc00713.1.g00110.1.am.mk Zpz_sc00911.1.g00110.1.sm.mkhc Zpz_sc00657.1.g00220.1.am.mkhc Zpz_sc02662.1.g00080.1.sm.mkhc Zpz_sc02772.1.g00030.1.sm.mkhc Zpz_sc01118.1.g00210.1.sm.mkhc Zpz_sc02625.1.g00050.1.sm.mkhc Zpz_sc00149.1.g00430.1.am.mk Zpz_sc00847.1.g00150.1.am.mk Zpz_sc01852.1.g00070.1.am.mk Zpz_sc00032.1.g00090.1.sm.mk Zpz_sc04088.1.g00050.1.sm.mkhc Zpz_sc02796.1.g00120.1.sm.mk Zpz_sc00537.1.g00040.1.sm.mk Zpz_sc00352.1.g00200.1.sm.mkhc Zpz_sc01094.1.g00090.1.am.mk
Zpz_sc00196.1.g00500.1.sm.mkhc Zpz_sc02321.1.g00020.1.sm.mkhc Zpz_sc01790.1.g00040.1.am.mk Zpz_sc03910.1.g00010.1.am.mk Zpz_sc02470.1.g00060.1.am.mkhc Zpz_sc00209.1.g00240.1.sm.mk Zpz_sc00124.1.g00220.1.sm.mkhc Zpz_sc02375.1.g00040.1.sm.mkhc Zpz_sc01370.1.g00090.1.sm.mkhc Zpz_sc00459.1.g00040.1.sm.mkhc Zpz_sc00309.1.g00040.1.am.mk Zpz_sc00313.1.g00220.1.sm.mkhc Zpz_sc00697.1.g00240.1.sm.mkhc Zpz_sc01385.1.g00080.1.am.mk Zpz_sc00322.1.g00260.1.sm.mkhc Zpz_sc01996.1.g00140.1.am.mk Zpz_sc02528.1.g00020.1.sm.mkhc Zpz_sc00918.1.g00090.1.am.mk Zpz_sc01338.1.g00110.1.am.mk Zpz_sc00835.1.g00060.1.sm.mkhc Zpz_sc02197.1.g00010.1.am.mk Zpz_sc00844.1.g00170.1.sm.mkhc Zpz_sc05145.1.g00010.1.sm.mkhc Zpz_sc03187.1.g00020.1.sm.mkhc Zpz_sc01750.1.g00090.1.am.mk
Zpz_sc00579.1.g00040.1.sm.mk Zpz_sc01248.1.g00070.1.sm.mk Zpz_sc00168.1.g00700.1.sm.mkhc Zpz_sc00031.1.g01050.1.sm.mk Zpz_sc01107.1.g00170.1.sm.mkhc Zpz_sc01502.1.g00060.1.sm.mk Zpz_sc00042.1.g00140.1.am.mk Zpz_sc03200.1.g00030.1.sm.mkhc Zpz_sc00047.1.g00350.1.sm.mkhc Zpz_sc00034.1.g00280.1.sm.mkhc Zpz_sc01124.1.g00120.1.sm.mkhc Zpz_sc04560.1.g00040.1.am.mk Zpz_sc02812.1.g00070.1.sm.mkhc Zpz_sc02953.1.g00010.1.am.mk Zpz_sc03534.1.g00090.1.sm.mkhc Zpz_sc01668.1.g00010.1.am.mk Zpz_sc02488.1.g00070.1.am.mk Zpz_sc00003.1.g01400.1.sm.mkhc Zpz_sc00096.1.g00250.1.sm.mkhc Zpz_sc00695.1.g00260.1.am.mk Zpz_sc00055.1.g00610.1.sm.mkhc Zpz_sc00078.1.g00050.1.sm.mk Zpz_sc01534.1.g00020.1.am.mk Zpz_sc00001.1.g00630.1.am.mk Zpz_sc01401.1.g00020.1.am.mkhc
Zpz_sc00121.1.g00340.1.sm.mk Zpz_sc01453.1.g00080.1.am.mk Zpz_sc02391.1.g00110.1.sm.mk Zpz_sc00124.1.g00170.1.sm.mk Zpz_sc00555.1.g00160.1.am.mk Zpz_sc01085.1.g00050.1.sm.mkhc Zpz_sc00699.1.g00050.1.am.mk Zpz_sc00485.1.g00040.1.sm.mk Zpz_sc00395.1.g00030.1.am.mk Zpz_sc00030.1.g00730.1.am.mk Zpz_sc00784.1.g00130.1.sm.mkhc Zpz_sc01871.1.g00140.1.am.mk Zpz_sc00045.1.g00660.1.sm.mk Zpz_sc03448.1.g00020.1.sm.mkhc Zpz_sc00863.1.g00020.1.sm.mkhc Zpz_sc00838.1.g00190.1.sm.mkhc Zpz_sc04654.1.g00010.1.sm.mk Zpz_sc00586.1.g00070.1.sm.mkhc Zpz_sc03794.1.g00010.1.sm.mkhc Zpz_sc04069.1.g00050.1.sm.mkhc Zpz_sc01454.1.g00190.1.sm.mk Zpz_sc00382.1.g00080.1.sm.mkhc Zpz_sc00598.1.g00270.1.sm.mkhc Zpz_sc00533.1.g00240.1.sm.mkhc Zpz_sc04642.1.g00020.1.sm.mk
Zpz_sc00096.1.g00180.1.sm.mk Zpz_sc02378.1.g00060.1.sm.mkhc Zpz_sc02998.1.g00030.1.am.mk Zpz_sc00234.1.g00510.1.es.mkhc Zpz_sc01145.1.g00200.1.am.mk Zpz_sc03275.1.g00020.1.sm.mk Zpz_sc02902.1.g00020.1.am.mk Zpz_sc02372.1.g00030.1.sm.mk Zpz_sc00371.1.g00330.1.am.mkhc Zpz_sc02531.1.g00080.1.am.mk Zpz_sc03640.1.g00070.1.sm.mk Zpz_sc01269.1.g00140.1.sm.mkhc Zpz_sc04208.1.g00020.1.am.mk Zpz_sc00121.1.g00250.1.sm.mkhc Zpz_sc01109.1.g00190.1.sm.mk Zpz_sc00018.1.g00390.1.sm.mkhc Zpz_sc00699.1.g00040.1.am.mk Zpz_sc00713.1.g00270.1.am.mk Zpz_sc00900.1.g00080.1.am.mkhc Zpz_sc00196.1.g00280.1.sm.mk Zpz_sc02040.1.g00070.1.sm.mkhc Zpz_sc00785.1.g00200.1.sm.mkhc Zpz_sc02144.1.g00150.1.am.mk Zpz_sc00077.1.g00170.1.sm.mk Zpz_sc00073.1.g00010.1.am.mk
Zpz_sc03090.1.g00040.1.sm.mk Zpz_sc00210.1.g00190.1.sm.mkhc Zpz_sc01833.1.g00030.1.am.mk Zpz_sc02421.1.g00100.1.am.mk Zpz_sc02835.1.g00020.1.sm.mkhc Zpz_sc01112.1.g00020.1.sm.mk Zpz_sc00888.1.g00160.1.sm.mk Zpz_sc00857.1.g00100.1.sm.mkhc Zpz_sc00071.1.g00180.1.am.mk Zpz_sc00467.1.g00060.1.am.mk Zpz_sc00003.1.g01830.1.sm.mkhc Zpz_sc00857.1.g00340.1.sm.mk Zpz_sc00830.1.g00090.1.am.mk Zpz_sc00050.1.g00570.1.sm.mkhc Zpz_sc03995.1.g00050.1.sm.mk Zpz_sc00056.1.g00230.1.sm.mk Zpz_sc00783.1.g00020.1.am.mk Zpz_sc00172.1.g00030.1.sm.mkhc Zpz_sc00654.1.g00060.1.sm.mkhc Zpz_sc01454.1.g00140.1.sm.mkhc Zpz_sc03716.1.g00030.1.sm.mkhc Zpz_sc00744.1.g00150.1.am.mk Zpz_sc00418.1.g00160.1.sm.mkhc Zpz_sc01221.1.g00180.1.sm.mkhc Zpz_sc00562.1.g00030.1.sm.mk
Zpz_sc00029.1.g00080.1.am.mk Zpz_sc02922.1.g00040.1.sm.mk Zpz_sc00463.1.g00120.1.am.mk Zpz_sc00889.1.g00050.1.am.mk Zpz_sc02368.1.g00130.1.am.mk Zpz_sc01443.1.g00120.1.sm.mk Zpz_sc04823.1.g00030.1.am.mk Zpz_sc03894.1.g00050.1.sm.mkhc Zpz_sc01136.1.g00010.1.sm.mkhc Zpz_sc01427.1.g00150.1.sm.mkhc Zpz_sc00887.1.g00060.1.am.mkhc Zpz_sc00121.1.g00560.1.sm.mkhc Zpz_sc00003.1.g01120.1.sm.mkhc Zpz_sc01410.1.g00110.1.sm.mkhc Zpz_sc00165.1.g00210.1.sm.mkhc Zpz_sc00167.1.g00220.1.am.mk Zpz_sc00130.1.g00250.1.sm.mkhc Zpz_sc01325.1.g00140.1.am.mk Zpz_sc00145.1.g00250.1.sm.mkhc Zpz_sc00957.1.g00130.1.sm.mkhc Zpz_sc00912.1.g00240.1.sm.mkhc Zpz_sc02970.1.g00020.1.sm.mkhc Zpz_sc00146.1.g00580.1.sm.mkhc Zpz_sc04200.1.g00040.1.am.mk Zpz_sc00052.1.g00300.1.am.mkhc
Zpz_sc01536.1.g00120.1.sm.mkhc Zpz_sc01544.1.g00010.1.sm.mk Zpz_sc01281.1.g00140.1.am.mk Zpz_sc00937.1.g00180.1.sm.mkhc Zpz_sc00608.1.g00020.1.sm.mkhc Zpz_sc00052.1.g00210.1.sm.mkhc Zpz_sc00196.1.g00460.1.am.mkhc Zpz_sc00926.1.g00040.1.sm.mkhc Zpz_sc02929.1.g00010.1.sm.mkhc Zpz_sc00022.1.g00520.1.am.mk Zpz_sc02101.1.g00060.1.am.mk Zpz_sc00031.1.g01170.1.am.mk Zpz_sc01861.1.g00130.1.am.mk Zpz_sc00926.1.g00190.1.sm.mkhc Zpz_sc00699.1.g00140.1.am.mk Zpz_sc00102.1.g00170.1.sm.mkhc Zpz_sc00119.1.g00050.1.am.mk Zpz_sc00013.1.g00020.1.sm.mkhc Zpz_sc01591.1.g00130.1.sm.mkhc Zpz_sc02094.1.g00020.1.sm.mkhc Zpz_sc01619.1.g00060.1.sm.mk Zpz_sc00017.1.g00060.1.sm.mk Zpz_sc01305.1.g00120.1.sm.mkhc Zpz_sc00793.1.g00060.1.sm.mk Zpz_sc00143.1.g00120.1.sm.mkhc
Zpz_sc04158.1.g00030.1.am.mk Zpz_sc01742.1.g00160.1.am.mk Zpz_sc01485.1.g00110.1.sm.mkhc Zpz_sc00365.1.g00030.1.sm.mkhc Zpz_sc00214.1.g00150.1.sm.mkhc Zpz_sc02592.1.g00020.1.am.mkhc Zpz_sc01417.1.g00060.1.am.mk Zpz_sc00668.1.g00110.1.sm.mkhc Zpz_sc04373.1.g00010.1.sm.mkhc Zpz_sc00338.1.g00180.1.sm.mk Zpz_sc00309.1.g00490.1.sm.mk Zpz_sc02575.1.g00020.1.sm.mkhc Zpz_sc01536.1.g00140.1.sm.mk Zpz_sc00245.1.g00040.1.sm.mkhc Zpz_sc00346.1.g00110.1.sm.mk Zpz_sc00238.1.g00060.1.sm.mkhc Zpz_sc02080.1.g00050.1.am.mk Zpz_sc00809.1.g00110.1.am.mk Zpz_sc01484.1.g00130.1.sm.mk Zpz_sc00159.1.g00120.1.am.mk Zpz_sc00486.1.g00280.1.sm.mkhc Zpz_sc00506.1.g00180.1.sm.mk Zpz_sc00096.1.g00160.1.am.mk Zpz_sc00373.1.g00350.1.sm.mkhc Zpz_sc01027.1.g00210.1.am.mk
